Organism: Solanum tuberosum
Source: MapMan bin assignment (Mercator4 v7, UniTato)

Genes assigned to this bin (1):
- Soltu.DM.08G001260

MapMan bin: Coenzyme metabolism > iron-sulfur cluster assembly machinery > plastidial SUF system > assembly phase > SUF-BCD scaffold complex > component *(SUF-D)
Identifier: 7.12.1.1.1.3
Parent bin: Coenzyme metabolism > iron-sulfur cluster assembly machinery > plastidial SUF system > assembly phase > SUF-BCD scaffold complex
